Organism: Streptomyces xinghaiensis. Proteins placed by automatic annotation (unreviewed entries).

Sub-pathway: AMP from ADP
Step 1 of 1: adenylate kinase (EC 2.7.4.3). Genes: adk (SFRA_017995, A0A420V145)
  AMP + ATP = 2 ADP [RHEA:12973]

Sub-pathway: AMP from adenine
Step 1 of 1: adenine phosphoribosyltransferase (EC 2.4.2.7). Genes: apt (SFRA_011240, A0A3M8F929)
  AMP + diphosphate = 5-phospho-alpha-D-ribose 1-diphosphate + adenine [RHEA:16609]

Pathway: AMP biosynthesis via salvage pathway (purine metabolism) in Streptomyces xinghaiensis.
